# Ribosome - Thermosipho africanus
KEGG pathway taf03010
Organism: Thermosipho africanus (Prokaryotes > Bacteria > Thermotogota > Thermosipho)
Genes are placed on KEGG's reference pathway by orthology. The organism may not use every step.
Class: Genetic Information Processing > Translation

[Genes]
  THA_1101: 16S ribosomal RNA [K01977]
  THA_1850: 16S ribosomal RNA [K01977]
  THA_678: 16S ribosomal RNA [K01977]
  THA_1102: 23S ribosomal RNA [K01980]
  THA_1853: 23S ribosomal RNA [K01980]
  THA_679: 23S ribosomal RNA [K01980]
  THA_1103: 5S ribosomal RNA [K01985]
  THA_1854: 5S ribosomal RNA [K01985]
  THA_680: 5S ribosomal RNA [K01985]
  THA_1829: 4-hydroxy-3-methylbut-2-enyl diphosphate reductase [K02945]
  rpsB (THA_1197): ribosomal protein S2 [K02967]
  rpsC (THA_1221): ribosomal protein S3 [K02982]
  rpsD (THA_1241): ribosomal protein S4 [K02986]
  rpsE (THA_1232): ribosomal protein S5 [K02988]
  rpsF (THA_639): ribosomal protein S6 [K02990]
  rpsG (THA_1211): ribosomal protein S7 [K02992]
  rpsH (THA_1229): ribosomal protein S8 [K02994]
  rpsI (THA_1311): ribosomal protein S9 [K02996]
  rpsJ (THA_1214): ribosomal protein S10 [K02946]
  rpsK (THA_1240): ribosomal protein S11 [K02948]
  rpsL (THA_1210): ribosomal protein S12 [K02950]
  rpsM (THA_1239): ribosomal protein S13p/S18e [K02952]
  rpsN (THA_1228): ribosomal protein S14p/S29e [K02954]
  rpsO (THA_279): ribosomal protein S15 [K02956]
  rpsP (THA_64): ribosomal protein S16 [K02959]
  THA_1224: 30S ribosomal protein S17 [K02961]
  rpsR (THA_637): ribosomal protein S18 [K02963]
  rpsS (THA_1219): ribosomal protein S19 [K02965]
  rpsT (THA_109): ribosomal protein S20 [K02968]
  rplA (THA_630): ribosomal protein L1 [K02863]
  rplB (THA_1218): ribosomal protein L2 [K02886]
  rplC (THA_1215): ribosomal protein L3 [K02906]
  rplD (THA_1216): ribosomal protein L4/L1 family [K02926]
  THA_1227: 50S ribosomal protein L5 [K02931]
  THA_1230: 50S ribosomal protein L6 [K02933]
  rplI (THA_1739): ribosomal protein L9 [K02939]
  THA_1347: chain A, Ribosomal Protein L10-L12 [K02864]
  rplK (THA_631): ribosomal protein L11 [K02867]
  rplL (THA_1346): ribosomal protein L7/L12 [K02935]
  rplM (THA_1312): ribosomal protein L13 [K02871]
  rplN (THA_1225): ribosomal protein L14 [K02874]
  rplO (THA_1234): ribosomal protein L15 [K02876]
  rplP (THA_1222): ribosomal protein L16 [K02878]
  rplQ (THA_1243): ribosomal protein L17 [K02879]
  rplR (THA_1231): ribosomal protein L18 [K02881]
  rplS (THA_59): ribosomal protein L19 [K02884]
  rplT (THA_1198): ribosomal protein L20 [K02887]
  rplU (THA_1316): ribosomal protein L21 [K02888]
  THA_1220: 50S ribosomal protein L22 [K02890]
  rplW (THA_1217): ribosomal protein L23 [K02892]
  rplX (THA_1226): ribosomal protein L24 [K02895]
  THA_397: ribosomal protein L25, Ctc-form [K02897]
  rpmA (THA_1314): ribosomal protein L27 [K02899]
  rpmB (THA_1307): ribosomal protein L28 [K02902]
  rpmC (THA_1223): ribosomal protein L29 [K02904]
  rpmD (THA_1233): ribosomal protein L30 [K02907]
  rpmE (THA_1552): ribosomal protein L31 [K02909]
  rpmF (THA_805): ribosomal protein L32 [K02911]
  rpmH (THA_1834): ribosomal protein L34 [K02914]
  rpmI (THA_1199): ribosomal protein L35 [K02916]
